Organism: Selaginella moellendorffii
Source: MapMan bin assignment (PLAZA 5.0)

Genes assigned to this bin (4):
SMO171G0038, SMO231G0024, SMO351G0456, SMO358G0517

MapMan bin: Protein homeostasis > proteolysis > metallopeptidase activities > aminopeptidase activities > M24-class methionyl aminopeptidase (MAP1)
Identifier: 19.4.5.6.1
Parent bin: Protein homeostasis > proteolysis > metallopeptidase activities > aminopeptidase activities
